A KEGG organism pathway
Organism: Montipora capricornis (leaf plate montipora) (Eukaryotes > Animals > other Eumetazoa > Cnidarians)
Derived from the reference map by orthology, which does not show that the pathway is active here.
Only part of this genome's gene assignments is listed here.

[Interactions and regulation (reference wiring, genes placed by orthology)]
* The complex of 138039281 [SH3GL]/138039292 [SH3GL]/138023516 [SH3GLB1] + 138030140 [CBL] binds 138060135 [FGFR2] group (138060135 [FGFR2], 138028204 [FGFR3], 138030093 [FGFR3], 138040690 [FGFR3], 138043248 [FGFR3], 138043256 [FGFR3], 138060133 [FGFR4]).
* The complex of 138058992 [EPN] + 138024855 [EPS15] binds 138060135 [FGFR2] group.
* 138030140 [CBL] group (138030140 [CBL], 138019831 [NEDD4], 138013913 [TRAF6], 138015079 [TRAF6], 138029619 [TRAF6], 138030928 [TRAF6], 138031900 [TRAF6], 138035098 [TRAF6], 138037803 [TRAF6], 138059130 [TRAF6], 138049778 [RNF41], 138022282 [WWP1]) ubiquitinates 138060135 [FGFR2] group.
* 138038552 [VPS45] binds 138056619 [RBSN].
* 138059751 [HGS] binds 138032254 [STAM].
* 138038961 [FAM125] binds 138044598 [PDCD6IP].

[Genes]
* 138041980: 1-phosphatidylinositol-4-phosphate 5-kinase [K00889; EC 2.7.1.68]
* 138047086: beta-adrenergic-receptor kinase [K00910; EC 2.7.11.15]
* 138019394: phospholipase D1/2 [K01115; EC 3.1.4.4]
* 138032308: phospholipase D1/2 [K01115; EC 3.1.4.4]
* 138042771: phospholipase D1/2 [K01115; EC 3.1.4.4]
* 138038958: dynamin 1/3 [K01528; EC 3.6.5.5]
* 138019595: GTPase HRas [K02833]
* 138013913: TNF receptor-associated factor 6-like [K03175; EC 2.3.2.27]
* 138015079: TNF receptor-associated factor 6-like isoform X1 [K03175; EC 2.3.2.27]
* 138029619: TNF receptor-associated factor 6-like [K03175; EC 2.3.2.27]
* 138030928: TNF receptor-associated factor 6-like [K03175; EC 2.3.2.27]
* 138031900: TNF receptor-associated factor 6-like [K03175; EC 2.3.2.27]
* 138035098: TNF receptor-associated factor 6-like isoform X1 [K03175; EC 2.3.2.27]
* 138037803: TNF receptor-associated factor 6-like [K03175; EC 2.3.2.27]
* 138059130: TNF receptor-associated factor 6-like [K03175; EC 2.3.2.27]
* 138039026: heat shock cognate 71 kDa protein-like [K03283]
* 138039027: heat shock cognate 71 kDa protein-like [K03283]
* 138048964: heat shock cognate 71 kDa protein-like isoform X1 [K03283]
* 138028432: beta-arrestin [K04439]
* 138029102: clathrin light chain A [K04644]
* 138045723: clathrin heavy chain [K04646]
* 138049795: activin receptor type-1-like isoform X1 [K04674; EC 2.7.11.30]
* 138024526: MAD, mothers against decapentaplegic interacting protein [K04679]
* 138032254: signal transducing adaptor molecule [K04705]
* 138030140: E3 ubiquitin-protein ligase CBL-B-B-like [K04707; EC 2.3.2.27]
* 138060135: fibroblast growth factor receptor 4-like [K05093; EC 2.7.10.1]
* 138028204: fibroblast growth factor receptor 1-like isoform X1 [K05094; EC 2.7.10.1]
* 138030093: fibroblast growth factor receptor 2-like [K05094; EC 2.7.10.1]
* 138040690: fibroblast growth factor receptor 4-like [K05094; EC 2.7.10.1]
* 138043248: fibroblast growth factor receptor 3-like [K05094; EC 2.7.10.1]
* 138043256: fibroblast growth factor receptor 2-like isoform X1 [K05094; EC 2.7.10.1]
* 138060133: fibroblast growth factor receptor 4 [K05095; EC 2.7.10.1]
* 138022282: NEDD4-like E3 ubiquitin-protein ligase WWP1 [K05633; EC 2.3.2.26]
* 138024103: actin related protein 2/3 complex, subunit 5 [K05754]
* 138022257: actin related protein 2/3 complex, subunit 4 [K05755]
* 138047500: actin related protein 2/3 complex, subunit 3 [K05756]
* 138059567: actin-related protein 2/3 complex subunit 1A-A-like [K05757]
* 138040686: actin related protein 2/3 complex, subunit 2 [K05758]
* 138051183: atypical protein kinase C iota type [K06069; EC 2.7.11.13]
* 138019064: partitioning defective protein 6 [K06093]
* 138052849: insulin-like growth factor 2 receptor [K06564]
* 138047465: Ras-related protein Rab-35 [K07876]
* 138049279: Ras-related protein Rab-5B [K07888]
* 138019959: Ras-related protein Rab-22 [K07891]
* 138045469: ras-related protein Rab-10-like [K07903]
* 138044938: ADP-ribosylation factor 1 [K07937]
* 138019194: ADP-ribosylation factor 6-like [K07941]
* 138043749: G protein-coupled receptor kinase [K08291; EC 2.7.11.16]
* 138057304: F-actin-capping protein subunit alpha [K10364]
* 138051280: F-actin-capping protein subunit beta [K10365]
* 138037960: kinesin family member 5 (plus-end-directed kinesin ATPase) [K10396; EC 5.6.1.3]
* 138019831: E3 ubiquitin-protein ligase NEDD4 [K10591; EC 2.3.2.26]
* 138039281: endophilin-A2-like [K11247]
* 138039292: endophilin-A2-like [K11247]
* 138023516: endophilin-B1 [K11248]
* 138051833: AP-2 complex subunit mu-1 [K11826]
* 138049603: AP-2 complex subunit sigma-1 [K11827]
* 138042363: ubiquitin carboxyl-terminal hydrolase 8 [K11839; EC 3.4.19.12]
* 138020007: STAM-binding protein [K11866; EC 3.4.19.12]
* 138049778: E3 ubiquitin-protein ligase NRDP1 [K11981; EC 2.3.2.27]
* 138059751: hepatocyte growth factor-regulated tyrosine kinase substrate [K12182]
* 138045871: ESCRT-I complex subunit VPS28 [K12184]
* 138038961: multivesicular body subunit 12B-like [K12186]
* 138044773: ESCRT-II complex subunit VPS22 [K12188]
* 138049834: ESCRT-II complex subunit VPS25 [K12189]
* 138017014: ESCRT-II complex subunit VPS36 [K12190]
* 138049568: charged multivesicular body protein 2A [K12191]
* 138052462: charged multivesicular body protein 2B [K12192]
* 138043402: charged multivesicular body protein 3 [K12193]
* 138059149: charged multivesicular body protein 6 [K12195]
* 138016729: charged multivesicular body protein 5 [K12198]
* 138044598: programmed cell death 6-interacting protein [K12200]
* 138058992: epsin [K12471]
* 138024855: epidermal growth factor receptor substrate 15 [K12472]
* 138056681: early endosome antigen 1 [K12478]
* 138038552: vacuolar protein sorting-associated protein 45 [K12479]
* 138047601: Rab GTPase-binding effector protein 1 [K12480]
* 138056619: rabenosyn-5 [K12481]
* 138019768: RUN and FYVE domain-containing protein 1/2 [K12482]
* 138059951: Rab11 family-interacting protein 3/4 [K12485]
* 138045412: stromal membrane-associated protein [K12486]
* 138045084: G protein-coupled receptor kinase interactor 2 [K12487]
* 138033754: Arf-GAP with SH3 domain, ANK repeat and PH domain-containing protein [K12488]
* 138051405: Arf-GAP with coiled-coil, ANK repeat and PH domain-containing protein [K12489]
* 138046662: Arf-GAP with GTPase, ANK repeat and PH domain-containing protein 1/3/4/5/6/9/11 [K12491]
* 138045473: ADP-ribosylation factor GTPase-activating protein 1 [K12492]
* 138040883: ADP-ribosylation factor GTPase-activating protein 2/3 [K12493]
* 138022462: PH and SEC7 domain-containing protein [K12494]
* 138056699: IQ motif and SEC7 domain-containing protein [K12495]
* 138044204: amphiphysin [K12562]
* 138014973: folate receptor [K13649]
* 138015761: charged multivesicular body protein 7 [K15053]
* 138026216: actin-related protein 2 [K17260]
* 138019777: sorting nexin-1/2 [K17917]
* 138052951: sorting nexin-3/12 [K17918]
* 138044225: sorting nexin-4 [K17919]
* 138014488: cytohesin [K18441]
* 138045411: brefeldin A-inhibited guanine nucleotide-exchange protein [K18442]
* 138032475: Golgi-specific brefeldin A-resistance guanine nucleotide exchange factor 1 [K18443]
* 138026796: WASH complex subunit 1 [K18461]
* 138042647: WASH complex subunit 3 [K18463]
* 138045898: WASH complex subunit 5 [K18464]
* 138015065: WASH complex subunit 4 [K18465]
* 138022191: vacuolar protein sorting-associated protein 26A/B [K18466]
* 138046957: vacuolar protein sorting-associated protein 29 [K18467]
* 138020988: vacuolar protein sorting-associated protein 35 [K18468]
* 138049386: actin-related protein 3 [K18584]
* 138046617: spartin-like [K19366]
* 138019203: maspardin [K19367]
* 138043307: protrudin [K19368]
* 138049420: vacuolar protein sorting-associated protein IST1 [K19476]

This pathway is Endocytosis - Montipora capricornis (leaf plate montipora).
KEGG pathway mcaz04144
Class: Cellular Processes > Transport and catabolism
